Organism: Solidesulfovibrio aerotolerans. Proteins placed by automatic annotation (unreviewed entries).

Sub-pathway: pyridoxine 5'-phosphate from D-erythrose 4-phosphate
Step 5 of 5: pyridoxine 5'-phosphate synthase (EC 2.6.99.2). Genes: pdxJ (GTA51_07835, A0A7C9IKQ2)
  3-amino-2-oxopropyl phosphate + 1-deoxy-D-xylulose 5-phosphate = pyridoxine 5'-phosphate + phosphate + 2 H2O + H(+) [RHEA:15265]

Pathway: pyridoxine 5'-phosphate biosynthesis (cofactor biosynthesis) in Solidesulfovibrio aerotolerans.
